Ethylbenzene degradation in Acidovorax sp. (strain JS42)
Subsystem of Path2Models BMID000000140574, a genome-scale metabolic model of Acidovorax sp. (strain JS42). It holds 8 reactions and 6 genes.
The model assigns no subsystems; reactions are grouped by the KEGG pathway of their KEGG reaction, so a group may be only a fragment of its pathway. Arrows are two-way because the pipeline did not curate directions.

reaction | equation | compartment | EC | gene rule | PMID
R05506 | CoA + 3-oxo-3-phenylpropionyl-CoA <-> acetyl-CoA(4-) + benzoyl-CoA | intracellular | 2.3.1.-, 2.3.1.16 | Ajs_0595 | -
R05424 | 2 H(+) + styrene <-> ethylbenzene | intracellular | 1.14.12.12 | Ajs_3089 or Ajs_3091 or Ajs_3092 or Ajs_3093 | -
R05440 | H(+) + NADH(2-) + ethylbenzene + dioxygen <-> cis-1,2-dihydro-3-ethylcatechol + NAD(+) | intracellular | 1.14.12.- | Ajs_0213 | -
R05425 | H(+) + NADH(2-) + ethylbenzene + dioxygen <-> (S)-1-phenylethanol + H2O + NAD(+) | intracellular | 1.14.12.12 | Ajs_3089 or Ajs_3091 or Ajs_3092 or Ajs_3093 | -
R05426 | H(+) + NADH(2-) + (S)-1-phenylethanol + dioxygen <-> acetophenone + 2 H2O + NAD(+) | intracellular | 1.14.12.12 | Ajs_3089 or Ajs_3091 or Ajs_3092 or Ajs_3093 | -
R05427 | 2 acetophenone + dioxygen <-> 2 2-Hydroxyacetophenone | intracellular | 1.14.12.12 | Ajs_3089 or Ajs_3091 or Ajs_3092 or Ajs_3093 | -
(S)-1-phenylethanol:NAD+ oxidoreductase | H(+) + NADH(2-) + acetophenone <-> (S)-1-phenylethanol + NAD(+) | intracellular | 1.1.1.311 | Ajs_3089 or Ajs_3091 or Ajs_3092 or Ajs_3093 | -
ethylbenzene:(acceptor) oxidoreductase | H2O + ethylbenzene + an oxidized electron acceptor <-> (S)-1-phenylethanol + AH2 | intracellular | 1.17.99.2 | Ajs_3089 or Ajs_3091 or Ajs_3092 or Ajs_3093 | -

Genes: Ajs_0595, Ajs_0213, Ajs_3089, Ajs_3091, Ajs_3092, Ajs_3093